Organism: Gossypium hirsutum
Source: MapMan bin assignment (PLAZA 5.0)

Genes assigned to this bin (1):
- Gohir.D12G173900

MapMan bin: RNA processing > organelle machinery > RNA modification > C-to-U RNA editing > PPR-type RNA editing factor activities > RNA editing factor (MEF32)
Identifier: 16.11.3.3.4.29
Parent bin: RNA processing > organelle machinery > RNA modification > C-to-U RNA editing > PPR-type RNA editing factor activities
